Non-phosphorylated Entner-Doudoroff pathway in Roseinatronobacter S2

Genome GCF_029581395.1 (Alphaproteobacteria); 9 of 11 orthologous groups present.

- Gdh, Glucose 1-dehydrogenase (COG1063; EC 1.1.1.47): P8S53_RS04215 (WP_277805916.1, 336 aa), P8S53_RS04670 (WP_277806001.1, 316 aa), P8S53_RS05460 (WP_277806135.1, 347 aa), P8S53_RS16735 (WP_277805112.1, 337 aa), P8S53_RS16905 (WP_277807006.1, 348 aa), P8S53_RS17220 (WP_277807067.1, 316 aa)
  (1) D-glucose + NADP(+) = D-glucono-1,5-lactone + NADPH + H(+). (2) D-glucose + NAD(+) = D-glucono-1,5-lactone + NADH + H(+)
- Gld, Glucose 1-dehydrogenase (COG2303; EC 1.1.5.9): P8S53_RS11595 (WP_277804125.1, 546 aa), P8S53_RS18760 (WP_277806839.1, 586 aa), P8S53_RS19060 (WP_277806896.1, 536 aa), P8S53_RS19105 (WP_277806905.1, 545 aa)
  a quinone + D-glucose = D-glucono-1,5-lactone + a quinol
- Gnl, Gluconolactonase (COG3386; EC 3.1.1.17): P8S53_RS04325 (WP_277805936.1, 278 aa), P8S53_RS19310 (WP_277806942.1, 310 aa)
  D-glucono-1,5-lactone + H2O = D-gluconate + H(+)
- GntF, Gluconate kinase (COG1070; EC 2.7.1.12): P8S53_RS16390 (WP_277805048.1, 496 aa), P8S53_RS17570 (WP_277807263.1, 479 aa), P8S53_RS18440 (WP_277806780.1, 522 aa)
  D-gluconate + ATP = 6-phospho-D-gluconate + ADP + H(+)
- Gad, Gluconate dehydratase (COG4948; EC 4.2.1.39): P8S53_RS00615 (WP_277805234.1, 401 aa), P8S53_RS01320 (WP_277805372.1, 320 aa), P8S53_RS05435 (WP_277806130.1, 390 aa), P8S53_RS16060 (WP_277804988.1, 367 aa)
  D-gluconate = 2-dehydro-3-deoxy-D-gluconate + H2O
- CutA, Glyceraldehyde dehydrogenase large chain (COG1529; EC 1.2.99.8): P8S53_RS00050 (WP_277805123.1, 805 aa), P8S53_RS00730 (WP_277805256.1, 759 aa), P8S53_RS03020 (WP_277805688.1, 747 aa), P8S53_RS09725 (WP_277803771.1, 790 aa), P8S53_RS18925 (WP_277806870.1, 731 aa)
  D-glyceraldehyde + A + H2O = (R)-glycerate + AH2 + H(+)
- CutB, Glyceraldehyde dehydrogenase medium chain (COG1319; EC 1.2.99.8): P8S53_RS00040 (WP_277805121.1, 284 aa), P8S53_RS09730 (WP_277803772.1, 262 aa), P8S53_RS18920 (WP_277806869.1, 329 aa)
  D-glyceraldehyde + A + H2O = (R)-glycerate + AH2 + H(+)
- CutC, Glyceraldehyde dehydrogenase small chain (COG2080; EC 1.2.99.8): P8S53_RS00045 (WP_277805122.1, 163 aa), P8S53_RS03015 (WP_306417825.1, 152 aa), P8S53_RS09720 (WP_277803770.1, 161 aa), P8S53_RS18915 (WP_277806868.1, 173 aa)
  D-glyceraldehyde + A + H2O = (R)-glycerate + AH2 + H(+)
- GckA, Glycerate 2-kinase (COG2379; EC 2.7.1.165): P8S53_RS08785 (WP_277803589.1, 409 aa)
  (R)-glycerate + ATP = (2R)-2-phosphoglycerate + ADP + H(+)
Not found in this genome: GntK (COG3265), GarK (COG1929)
